Malonyl-CoA biosynthesis in Ureibacillus xyleni

Class: Lipid metabolism. Proteins placed by automatic annotation (unreviewed entries).

Sub-pathway: malonyl-CoA from acetyl-CoA
Step 1 of 1: biotin carboxylase (EC 6.3.4.14). Genes: SAMN05880501_12122 (A0A285TUM1)
  N(6)-biotinyl-L-lysyl-[protein] + hydrogencarbonate + ATP = N(6)-carboxybiotinyl-L-lysyl-[protein] + ADP + phosphate + H(+) [RHEA:13501]
Step 1 of 1: acetyl-CoA carboxytransferase (EC 2.1.3.15). Genes: accD (SAMN05880501_103198, A0A285S6Y5), accA (SAMN05880501_103197, A0A285SBU7)
  N(6)-carboxybiotinyl-L-lysyl-[protein] + acetyl-CoA = N(6)-biotinyl-L-lysyl-[protein] + malonyl-CoA [RHEA:54728]
